Organism: Spirodela intermedia. Proteins placed by automatic annotation (unreviewed entries).

Sub-pathway: CTP from cytidine
Step 1 of 3: uridine/cytidine kinase (EC 2.7.1.48). Genes: SI8410_06008588 (A0A7I8KJH6), SI8410_08011391 (A0A7I8KSA7), SI8410_13017838 (A0A7I8LBC0)
  uridine + ATP = UMP + ADP + H(+) [RHEA:16825]
  cytidine + ATP = CMP + ADP + H(+) [RHEA:24674]

Pathway: CTP biosynthesis via salvage pathway (pyrimidine metabolism) in Spirodela intermedia.
